D-ribose degradation in Ochrobactrum quorumnocens

Class: Carbohydrate metabolism. Proteins placed by automatic annotation (unreviewed entries).

Sub-pathway: D-ribose 5-phosphate from beta-D-ribopyranose
Step 2 of 2: ribokinase (EC 2.7.1.15). Genes: rbsK (F3W84_01645, A0A5N1K468)
  D-ribose + ATP = D-ribose 5-phosphate + ADP + H(+) [RHEA:13697]

Not placed at a step:
Member: deoxyribokinase (EC 2.7.1.229). Genes: rbsK (F3W84_21000, A0A248UHV1)
  2-deoxy-D-ribose + ATP = 2-deoxy-D-ribose 5-phosphate + ADP + H(+) [RHEA:30871]
